A KEGG organism pathway
Organism: Chryseobacterium arthrosphaerae (Prokaryotes > Bacteria > Bacteroidota > Chryseobacterium)
Derived from the reference map by orthology, which does not show that the pathway is active here.

Reaction sequence 1:
Step 1: L-Methionine => S-Adenosyl-L-methionine. Orthophosphate + Diphosphate + S-Adenosyl-L-methionine <=> ATP + L-Methionine + H2O (R00177, EC 2.5.1.6). Catalysed by S-adenosylmethionine synthetase: EGY05_20215.
Step 2: S-Adenosyl-L-methionine => S-Adenosyl-L-homocysteine. S-Adenosyl-L-methionine + DNA cytosine <=> S-Adenosyl-L-homocysteine + 5-Methylcytosine in DNA (R04858, EC 2.1.1.37). Catalysed by DNA (cytosine-5)-methyltransferase 1: EGY05_11475, EGY05_14505, dcm (EGY05_14510).
Step 3: S-Adenosyl-L-homocysteine => L-Homocysteine. S-Adenosyl-L-homocysteine + H2O <=> Adenosine + L-Homocysteine (R00192, EC 3.13.2.1). Catalysed by adenosylhomocysteinase: EGY05_14935.
Step 4: L-Serine + L-Homocysteine => L-Cystathionine. L-Serine + L-Homocysteine <=> L-Cystathionine + H2O (R01290, EC 4.2.1.22). Catalysed by cystathionine beta-synthase: EGY05_09840, EGY05_15470.

Reaction sequence 2:
Step 1: L-Serine <=> O-Acetyl-L-serine. L-Serine + Acetyl-CoA <=> O-Acetyl-L-serine + CoA (R00586, EC 2.3.1.30). Catalysed by serine O-acetyltransferase: EGY05_09500, EGY05_23535.
Step 2: O-Acetyl-L-serine + Hydrogen sulfide => L-Cysteine. O-Acetyl-L-serine + Hydrogen sulfide <=> L-Cysteine + Acetate (R00897, EC 2.5.1.47). Catalysed by cysteine synthase: cysK (EGY05_09505).

Reaction sequence 3 (genes listed for only part of it):
Step 1: L-Aspartate => 4-Phospho-L-aspartate. ATP + L-Aspartate <=> ADP + 4-Phospho-L-aspartate (R00480, EC 2.7.2.4). Catalysed by aspartate kinase: EGY05_15325; bifunctional aspartokinase / homoserine dehydrogenase 1: EGY05_00075.
Step 2: 4-Phospho-L-aspartate => L-Aspartate 4-semialdehyde. L-Aspartate 4-semialdehyde + Orthophosphate + NADP+ <=> 4-Phospho-L-aspartate + NADPH + H+ (R02291, EC 1.2.1.11). Catalysed by aspartate-semialdehyde dehydrogenase: EGY05_23375.
Step 3: L-Aspartate 4-semialdehyde <=> L-Homoserine. L-Homoserine + NAD+ <=> L-Aspartate 4-semialdehyde + NADH + H+ (R01773, EC 1.1.1.3). Catalysed by bifunctional aspartokinase / homoserine dehydrogenase 1: EGY05_00075. Alternatively: L-Homoserine + NADP+ <=> L-Aspartate 4-semialdehyde + NADPH + H+ (R01775, EC 1.1.1.3). Catalysed by bifunctional aspartokinase / homoserine dehydrogenase 1: EGY05_00075.
Step 4: L-Homoserine <=> O-Succinyl-L-homoserine. Succinyl-CoA + L-Homoserine <=> CoA + O-Succinyl-L-homoserine (R01777, EC 2.3.1.46). Catalysed by homoserine O-acetyltransferase/O-succinyltransferase: EGY05_00070.
Step 5: O-Succinyl-L-homoserine => L-Cystathionine. Reaction R03260. No gene is listed for this step.
Step 6: From the product of step 3: L-Homoserine => O-Phospho-L-homoserine. ATP + L-Homoserine <=> ADP + O-Phospho-L-homoserine (R01771, EC 2.7.1.39). Catalysed by homoserine kinase: EGY05_17600.
Step 7: O-Phospho-L-homoserine => L-Cystathionine. Reaction R13363. No gene is listed for this step.
Step 8: L-Cystathionine => L-Homocysteine. Reaction R01286. No gene is listed for this step.
Step 9: L-Homocysteine => L-Methionine. 5-Methyltetrahydrofolate + L-Homocysteine <=> Tetrahydrofolate + L-Methionine (R00946, EC 2.1.1.13). Catalysed by 5-methyltetrahydrofolate--homocysteine methyltransferase: EGY05_00085, metH (EGY05_00095). Alternatively: 5-Methyltetrahydropteroyltri-L-glutamate + L-Homocysteine <=> Tetrahydropteroyltri-L-glutamate + L-Methionine (R04405, EC 2.1.1.14). Catalysed by 5-methyltetrahydropteroyltriglutamate--homocysteine methyltransferase: EGY05_06815.

Further reactions:
- S-Adenosyl-L-methionine => S-Adenosylmethioninamine. S-Adenosyl-L-methionine + H+ <=> S-Adenosylmethioninamine + CO2 (R00178, EC 4.1.1.50). Catalysed by S-adenosylmethionine decarboxylase: EGY05_24425.
- S-Adenosylmethioninamine => 5'-Methylthioadenosine. S-Adenosylmethioninamine + Putrescine <=> 5'-Methylthioadenosine + Spermidine (R01920, EC 2.5.1.16). Catalysed by spermidine synthase: EGY05_24445.
- 5'-Methylthioadenosine => 5-Methylthio-D-ribose. 5'-Methylthioadenosine + H2O <=> Adenine + 5-Methylthio-D-ribose (R01401, EC 3.2.2.9). Catalysed by adenosylhomocysteine nucleosidase: EGY05_09180.
- S-Adenosyl-L-homocysteine => S-Ribosyl-L-homocysteine. S-Adenosyl-L-homocysteine + H2O <=> S-Ribosyl-L-homocysteine + Adenine (R00194, EC 3.2.2.9). Catalysed by adenosylhomocysteine nucleosidase: EGY05_09180.
- L-Cystathionine <=> L-Cysteine. L-Cystathionine + H2O <=> L-Cysteine + Ammonia + 2-Oxobutanoate (R01001, EC 4.4.1.1). Catalysed by cystathionine gamma-lyase: EGY05_15785.
- L-Methionine => Methanethiol. L-Methionine + H2O <=> Methanethiol + Ammonia + 2-Oxobutanoate (R00654, EC 4.4.1.11). Catalysed by methionine-gamma-lyase: EGY05_04595.
- L-Homoserine => O-Acetyl-L-homoserine. Acetyl-CoA + L-Homoserine <=> CoA + O-Acetyl-L-homoserine (R01776, EC 2.3.1.31). Catalysed by homoserine O-acetyltransferase/O-succinyltransferase: EGY05_00070.
- 2-Oxobutanoate <=> (S)-2-Aminobutanoate. (S)-2-Aminobutanoate + 2-Oxoglutarate <=> 2-Oxobutanoate + L-Glutamate (R10991, EC 2.6.1.42). Catalysed by branched-chain amino acid aminotransferase: ilvE (EGY05_04350), EGY05_07080.
- O-Succinyl-L-homoserine => L-Homocysteine. O-Succinyl-L-homoserine + Hydrogen sulfide <=> L-Homocysteine + Succinate (R01288, EC 2.5.1.-). Catalysed by O-succinylhomoserine sulfhydrylase: EGY05_00080.
- L-Cysteine <=> Pyruvate. L-Cysteine + H2O <=> Hydrogen sulfide + Pyruvate + Ammonia (R00782, EC 4.4.1.1). Catalysed by cystathionine gamma-lyase: EGY05_15785.
- 3-Sulfino-L-alanine => 3-Sulfinylpyruvate. 3-Sulfino-L-alanine + 2-Oxoglutarate <=> 3-Sulfinylpyruvate + L-Glutamate (R02619, EC 2.6.1.1). Catalysed by aspartate aminotransferase: EGY05_07195, EGY05_09925, EGY05_17330.
- Mercaptopyruvate => Pyruvate. Mercaptopyruvate + Thioredoxin <=> Hydrogen sulfide + Pyruvate + Thioredoxin disulfide (R03105, EC 2.8.1.2). Catalysed by thiosulfate/3-mercaptopyruvate sulfurtransferase: EGY05_22330.
- L-Cysteine <=> Mercaptopyruvate. L-Cysteine + 2-Oxoglutarate <=> Mercaptopyruvate + Glutamate (R00896, EC 2.6.1.1). Catalysed by aspartate aminotransferase: EGY05_07195, EGY05_09925, EGY05_17330.
- L-Cysteate <=> 3-Sulfopyruvate. L-Cysteate + 2-Oxoglutarate <=> 3-Sulfopyruvate + L-Glutamate (R02433, EC 2.6.1.1). Catalysed by aspartate aminotransferase: EGY05_07195, EGY05_09925, EGY05_17330.
- L-Cystine => Thiocysteine. L-Cystine + H2O <=> Pyruvate + Ammonia + Thiocysteine (R02408, EC 4.4.1.1). Catalysed by cystathionine gamma-lyase: EGY05_15785.
- L-Serine => Dehydroalanine. L-Serine <=> Dehydroalanine + H2O (R00590, EC 4.3.1.17). Catalysed by L-serine dehydratase: EGY05_04190.
- O-Phospho-L-serine <=> 3-Phosphonooxypyruvate. O-Phospho-L-serine + 2-Oxoglutarate <=> 3-Phosphonooxypyruvate + L-Glutamate (R04173, EC 2.6.1.52). Catalysed by phosphoserine aminotransferase: serC (EGY05_07150).
- 3-Phosphonooxypyruvate <=> 3-Phospho-D-glycerate. 3-Phospho-D-glycerate + NAD+ <=> 3-Phosphonooxypyruvate + NADH + H+ (R01513, EC 1.1.1.95). Catalysed by D-3-phosphoglycerate dehydrogenase / 2-oxoglutarate reductase: EGY05_05435, EGY05_07145, EGY05_20265.
- O-Phospho-L-serine => L-Cysteine. O-Phospho-L-serine + Hydrogen sulfide <=> L-Cysteine + Orthophosphate (R07274, EC 2.5.1.47). Catalysed by cysteine synthase: cysK.
- L-Methionine S-oxide => L-Methionine. L-Methionine + Thioredoxin disulfide + H2O <=> L-Methionine S-oxide + Thioredoxin (R02025, EC 1.8.4.14). Catalysed by L-methionine (R)-S-oxide reductase: EGY05_03980.
- (2R)-3-Sulfolactate <=> 3-Sulfopyruvate. (2R)-3-Sulfolactate + NAD+ <=> 3-Sulfopyruvate + NADH + H+ (R07136, EC 1.1.1.37). Catalysed by malate dehydrogenase: EGY05_15905.

This pathway is Cysteine and methionine metabolism - Chryseobacterium arthrosphaerae.
KEGG pathway carh00270
Class: Metabolism > Amino acid metabolism

Cysteine and methionine are sulfur-containing amino acids. Cysteine is synthesized from serine through different pathways in different organism groups. In bacteria and plants, cysteine is converted from serine (via acetylserine) by transfer of hydrogen sulfide. In animals, methionine-derived homocysteine is used as sulfur source and its condensation product with serine (cystathionine) is converted to cysteine. Cysteine is metabolized to pyruvate in multiple routes. Methionine is an essential amino acid, which animals cannot synthesize. In bacteria and plants, methionine is synthesized from aspartate. S-Adenosylmethionine (SAM), synthesized from methionine and ATP, is a methyl group donor in many important transfer reactions including DNA methylation for regulation of gene expression. SAM may also be used to regenerate methionine in the methionine salvage pathway.

Modules complete in this genome:
- Cysteine biosynthesis, serine => cysteine (M00021)
- Methionine degradation (M00035)
- Cysteine biosynthesis, homocysteine + serine => cysteine (M00338)
